Organism: Samsonia erythrinae. Proteins placed by automatic annotation (unreviewed entries).

Sub-pathway: L-homoserine from L-aspartate
Step 1 of 3: aspartate kinase (EC 2.7.2.4). Genes: EDC54_11313 (A0A4R3VE84)
  L-aspartate + ATP = 4-phospho-L-aspartate + ADP [RHEA:23776]
Step 1 of 3: aspartate kinase (EC 2.7.2.4); homoserine dehydrogenase (EC 1.1.1.3). Genes: EDC54_11210 (A0A4R3VJQ3), EDC54_106188 (A0A4R3VM96)
  L-aspartate + ATP = 4-phospho-L-aspartate + ADP [RHEA:23776]
  L-homoserine + NAD(+) = L-aspartate 4-semialdehyde + NADH + H(+) [RHEA:15757]
  L-homoserine + NADP(+) = L-aspartate 4-semialdehyde + NADPH + H(+) [RHEA:15761]
Step 2 of 3: aspartate-semialdehyde dehydrogenase (EC 1.2.1.11). Genes: asd (EDC54_107100, A0A4R3VHT5)
  L-aspartate 4-semialdehyde + phosphate + NADP(+) = 4-phospho-L-aspartate + NADPH + H(+) [RHEA:24284]

Sub-pathway: L-methionine from L-homocysteine (MetE route)
Step 1 of 1: 5-methyltetrahydropteroyltriglutamate--homocysteine S-methyltransferase (EC 2.1.1.14). Genes: metE (EDC54_11625, A0A4R3VFN9)
  5-methyltetrahydropteroyltri-L-glutamate + L-homocysteine = tetrahydropteroyltri-L-glutamate + L-methionine [RHEA:21196]

Sub-pathway: L-methionine from L-homocysteine (MetH route)
Step 1 of 1: methionine synthase (EC 2.1.1.13). Genes: EDC54_1138 (A0A4R3VII3)
  (6S)-5-methyl-5,6,7,8-tetrahydrofolate + L-homocysteine = (6S)-5,6,7,8-tetrahydrofolate + L-methionine [RHEA:11172]

Sub-pathway: O-succinyl-L-homoserine from L-homoserine
Step 1 of 1: homoserine O-succinyltransferase (EC 2.3.1.46). Genes: metAS (EDC54_1133, A0A4R3VE74)
  L-homoserine + succinyl-CoA = O-succinyl-L-homoserine + CoA [RHEA:22008]

Pathway: L-methionine biosynthesis via de novo pathway (amino-acid biosynthesis) in Samsonia erythrinae.
